MapMan bin: Cell cycle organisation > mitosis and meiosis > metaphase to anaphase transition > Anaphase-Promoting Complex/Cyclosome (APC/C)-dependent ubiquitination
Species: Triticum turgidum
Database: MapMan bin assignment (PLAZA 5.0)
Identifier: 13.3.3.1
Parent bin: Cell cycle organisation > mitosis and meiosis > metaphase to anaphase transition
Child terms with annotated genes: Cell cycle organisation > mitosis and meiosis > metaphase to anaphase transition > Anaphase-Promoting Complex/Cyclosome (APC/C)-dependent ubiquitination > APC/C E3 ubiquitin protein ligase complex (22); Cell cycle organisation > mitosis and meiosis > metaphase to anaphase transition > Anaphase-Promoting Complex/Cyclosome (APC/C)-dependent ubiquitination > E2 ubiquitin-conjugating protein (2); Cell cycle organisation > mitosis and meiosis > metaphase to anaphase transition > Anaphase-Promoting Complex/Cyclosome (APC/C)-dependent ubiquitination > activator protein (FZR) (5); Cell cycle organisation > mitosis and meiosis > metaphase to anaphase transition > Anaphase-Promoting Complex/Cyclosome (APC/C)-dependent ubiquitination > activator protein (CDC20) (8); Cell cycle organisation > mitosis and meiosis > metaphase to anaphase transition > Anaphase-Promoting Complex/Cyclosome (APC/C)-dependent ubiquitination > regulatory protein (OSD1/UVI4) (4)

Cell cycle organisation > mitosis and meiosis > metaphase to anaphase transition > Anaphase-Promoting Complex/Cyclosome (APC/C)-dependent ubiquitination > APC/C E3 ubiquitin protein ligase complex (22):
TRITD7Av1G048940 TRITD2Av1G207360 TRITD6Bv1G212600 TRITD5Av1G008180 TRITD4Bv1G116920 TRITD3Bv1G080860 TRITD7Av1G214810 TRITD3Bv1G005650 TRITD4Av1G029390 TRITD1Av1G144190 TRITD1Av1G035670 TRITD6Bv1G201610 TRITD6Av1G018240 TRITD5Av1G193730 TRITD6Av1G160170 TRITD2Bv1G171010 TRITD1Bv1G047780 TRITD1Bv1G219440 TRITD7Bv1G164460 TRITD4Bv1G140110 TRITD6Av1G116850 TRITD1Bv1G136260

Cell cycle organisation > mitosis and meiosis > metaphase to anaphase transition > Anaphase-Promoting Complex/Cyclosome (APC/C)-dependent ubiquitination > E2 ubiquitin-conjugating protein (2):
TRITD3Bv1G093360, TRITD3Av1G091650

Cell cycle organisation > mitosis and meiosis > metaphase to anaphase transition > Anaphase-Promoting Complex/Cyclosome (APC/C)-dependent ubiquitination > activator protein (FZR) (5):
TRITD4Bv1G194410, TRITD5Av1G245460, TRITD7Bv1G217750, TRITD3Av1G283100, TRITD3Bv1G278840

Cell cycle organisation > mitosis and meiosis > metaphase to anaphase transition > Anaphase-Promoting Complex/Cyclosome (APC/C)-dependent ubiquitination > activator protein (CDC20) (8):
TRITD6Bv1G157270, TRITD5Bv1G114450, TRITD5Av1G162090, TRITD2Av1G253060, TRITD5Av1G135660, TRITD2Bv1G215180, TRITD5Bv1G153820, TRITD6Av1G021890

Cell cycle organisation > mitosis and meiosis > metaphase to anaphase transition > Anaphase-Promoting Complex/Cyclosome (APC/C)-dependent ubiquitination > regulatory protein (OSD1/UVI4) (4):
TRITD6Av1G124080, TRITD2Av1G203340, TRITD6Bv1G116350, TRITD2Bv1G166990
